Organism: Dioscorea dumetorum
Source: MapMan bin assignment (PLAZA 5.0)

Genes assigned to this bin (4):
DDU556G0512, DDU879G0204, DDU801G0136, DDU780G0004

MapMan bin: Chromatin organisation > post-translational histone modification > histone deacetylation > HD1 histone deacetylase family > class-II histone deacetylase
Identifier: 12.3.2.1.2
Parent bin: Chromatin organisation > post-translational histone modification > histone deacetylation > HD1 histone deacetylase family
